AGORA2 Pseudoxanthomonas mexicana CCH9 G4: Glycerophospholipid metabolism
Organism: Pseudoxanthomonas mexicana CCH9 G4
125 reactions and 19 genes.
Reactions are grouped by the subsystem they have in other AGORA2 strains.

reaction | equation | compartment | EC | gene rule | PMID
AIHPDCOATA: 14-methyl-hexa-decanoyl-ACP[acyl-carrier-protein] transferase | 14-methyl-hexa-decanoyl-ACP + CoA <-> acyl carrier protein + fa12coa,Anteiso-C17:0 CoA Anteisoheptadecanoyl-CoA | cytoplasm | 2.3.1.180 | AX730_RS05705 | -
2MBCOATA: 2-methylbutanoyl-CoA[acyl-carrier-protein] transferase | 2-methylbutanoyl-CoA(4-) + acyl carrier protein <-> 2-methylbutanoyl-ACP,2-methylbutyryl-ACP + CoA | cytoplasm | 2.3.1.180 | AX730_RS05705 | -
AIPDCOATA: 12-methyl-tetra-decanoyl-ACP[acyl-carrier-protein] transferase | 12-methyl-tetra-decanoyl-ACP + CoA <-> acyl carrier protein + fa4coa,Anteiso-C15:0 CoA Anteisopentadecanoyl-CoA | cytoplasm | 2.3.1.180 | AX730_RS05705 | -
IBCOATA: 2-methylpropionyl-CoA[acyl-carrier-protein] transferase | acyl carrier protein + isobutyryl-CoA(4-) <-> 2-methylpropionyl-ACP,isobutyryl-ACP + CoA | cytoplasm | 2.3.1.180 | AX730_RS05705 | -
IHDCOATA: 14-methyl-pentadecanoyl-ACP[acyl-carrier-protein] transferase | 14-methyl-pentadecanoyl-ACP + CoA <-> acyl carrier protein + fa6coa,Iso-C16:0 CoA Isohexadecanoyl-CoA | cytoplasm | 2.3.1.180 | AX730_RS05705 | -
IHPDCOATA: 15-methyl-hexa-decanoyl-ACP[acyl-carrier-protein] transferase | 15-methyl-hexa-decanoyl-ACP + CoA <-> acyl carrier protein + fa11coa, Iso-C17:0 CoA Isoheptadecanoyl-CoA | cytoplasm | 2.3.1.180 | AX730_RS05705 | -
IPDCOATA: 13-methyl-tetra-decanoyl-ACP[acyl-carrier-protein] transferase | 13-methyl-tetra-decanoyl-ACP + CoA <-> acyl carrier protein + fa3coa,Iso-C15:0 CoA Isopentadecanoyl-CoA | cytoplasm | 2.3.1.180 | AX730_RS05705 | -
ITDCOATA: 12-methyl-tridecanoyl-ACP[acyl-carrier-protein] transferase | 12-methyl-tridecanoyl-ACP + CoA <-> acyl carrier protein + fa1coa,Iso-C14:0 CoA Isotetradecanoyl-CoA | cytoplasm | 2.3.1.180 | AX730_RS05705 | -
IVCOATA: 3-methylbutanoyl-CoA[acyl-carrier-protein] transferase | acyl carrier protein + Isovaleryl-CoA <-> 3-methylbutanoyl-ACP,isovaleryl-ACP + CoA | cytoplasm | 2.3.1.180 | AX730_RS05705 | -
PMTCOATA: hexadecanoyl-ACP[acyl-carrier-protein] transferase | CoA + Palmitoyl-ACP (n-C16:0ACP) <-> acyl carrier protein + Palmitoyl-CoA (n-C16:0CoA) | cytoplasm | 2.3.1.180 | AX730_RS05705 | -
STCOATA: stearyl-ACP[acyl-carrier-protein] transferase | CoA + Octadecanoyl-ACP (n-C18:0ACP) <-> acyl carrier protein + Stearoyl-CoA (n-C18:0CoA) | cytoplasm | 2.3.1.180 | AX730_RS05705 | -
TDCOATA: tetradecanoyl-ACP[acyl-carrier-protein] transferase | CoA + Myristoyl-ACP (n-C14:0ACP) <-> acyl carrier protein + Tetradecanoyl-CoA (n-C14:0CoA) | cytoplasm | 2.3.1.180 | AX730_RS05705 | -
ACOAAGPAT140: myristoyl-1-acylglycerol-3-phosphate O-acyltransferase | 1-tetradecanoyl-sn-glycerol 3-phosphate + Tetradecanoyl-CoA (n-C14:0CoA) -> CoA + 1,2-ditetradecanoyl-sn-glycerol 3-phosphate | cytoplasm | 2.3.1.51 | AX730_RS15880 | -
DASYN140: CDP-diacylglycerol synthetase (n-C14:0) | CTP + H+ + 1,2-ditetradecanoyl-sn-glycerol 3-phosphate -> CDP-1,2-ditetradecanoylglycerol + Diphosphate | cytoplasm | 2.7.7.41 | AX730_RS08650 | -
PGSA140: Phosphatidylglycerol synthase (n-C14:0) | CDP-1,2-ditetradecanoylglycerol + Glycerol 3-phosphate -> CMP + H+ + Phosphatidylglycerophosphate (ditetradecanoyl, n-C14:0) | cytoplasm | 2.7.8.5 | AX730_RS13480 | -
PSSA140: Phosphatidylserine syntase (n-C14:0) | CDP-1,2-ditetradecanoylglycerol + L-serine -> CMP + H+ + phosphatidylserine (ditetradecanoyl, n-C14:0) | cytoplasm | 2.7.8.8 | AX730_RS11720 or AX730_RS16745 | -
PSD140: Phosphatidylserine decarboxylase (n-C14:0) | H+ + phosphatidylserine (ditetradecanoyl, n-C14:0) -> CO2 + phosphatidylethanolamine (ditetradecanoyl, n-C14:0) | cytoplasm | 4.1.1.65 | AX730_RS06110 | -
ACOAAGPAT180: stearoyl-1-acylglycerol-3-phosphate O-acyltransferase | 1-octadecanoyl-sn-glycerol 3-phosphate + Stearoyl-CoA (n-C18:0CoA) -> CoA + 1,2-dioctadecanoyl-sn-glycerol 3-phosphate | cytoplasm | 2.3.1.51 | AX730_RS15880 | -
DASYN180: CDP-diacylglycerol synthetase (n-C18:0) | CTP + H+ + 1,2-dioctadecanoyl-sn-glycerol 3-phosphate -> CDP-1,2-dioctadecanoylglycerol + Diphosphate | cytoplasm | 2.7.7.41 | AX730_RS08650 | -
PGSA180: Phosphatidylglycerol synthase (n-C18:0) | CDP-1,2-dioctadecanoylglycerol + Glycerol 3-phosphate -> CMP + H+ + Phosphatidylglycerophosphate (dioctadecanoyl, n-C18:0) | cytoplasm | 2.7.8.5 | AX730_RS13480 | -
PGPP180: phosphatidylglycerol phosphate phosphatase (n-C18:0) | H2O + Phosphatidylglycerophosphate (dioctadecanoyl, n-C18:0) -> Phosphatidylglycerol (dioctadecanoyl, n-C18:0) + phosphate | cytoplasm | 3.1.3.27 | - | -
CLPNS180: stearoyl-cardiolipin synthase | 2 Phosphatidylglycerol (dioctadecanoyl, n-C18:0) <-> cardiolipin (tetraoctadecanoyl, n-C18:0) + Glycerol | cytoplasm | 2.7.8.- | AX730_RS02695 or AX730_RS11975 or AX730_RS16425 | -
CLPNS140: myristoyl-cardiolipin synthase | 2 Phosphatidylglycerol (ditetradecanoyl, n-C14:0) <-> cardiolipin (tetratetradecanoyl, n-C14:0) + Glycerol | cytoplasm | 2.7.8.- | AX730_RS02695 or AX730_RS16425 or AX730_RS11975 | -
CLPNS160: palmitoyl-cardiolipin synthase | 2 Phosphatidylglycerol (dihexadecanoyl, n-C16:0) <-> cardiolipin (tetrahexadecanoyl, n-C16:0) + Glycerol | cytoplasm | 2.7.8.- | AX730_RS16425 or AX730_RS11975 or AX730_RS02695 | -
CLPNSAI15: anteisopentadecanoyl-cardiolipin synthase | 2 Phosphatidylglycerol (12-methyl-tetradecanoyl, anteiso-C15) <-> cardiolipin (12-methyl-tetradecanoyl, anteiso-C15) + Glycerol | cytoplasm | 2.7.8.- | AX730_RS11975 or AX730_RS16425 or AX730_RS02695 | -
CLPNSAI17: anteisoheptadecanoyl-cardiolipin synthase | 2 Phosphatidylglycerol (14-methyl-hexadecanoyl, anteiso-C17) <-> cardiolipin (14-methyl-hexadecanoyl, anteiso-C17) + Glycerol | cytoplasm | 2.7.8.- | AX730_RS16425 or AX730_RS11975 or AX730_RS02695 | -
CLPNSI14: isotetradecanoyl-cardiolipin synthase | 2 Phosphatidylglycerol (12-methyltridecanoyl, iso-C14) <-> cardiolipin (12-methyl-tridecanoyl, iso-C14) + Glycerol | cytoplasm | 2.7.8.- | AX730_RS02695 or AX730_RS11975 or AX730_RS16425 | -
CLPNSI15: isopentadecanoyl-cardiolipin synthase | 2 Phosphatidylglycerol (13-methyltetradecanoyl, iso-C15) <-> cardiolipin (13-methyl-tetradecanoyl, iso-C15) + Glycerol | cytoplasm | 2.7.8.- | AX730_RS16425 or AX730_RS11975 or AX730_RS02695 | -
CLPNSI16: isohexadecanoyl-cardiolipin synthase | 2 Phosphatidylglycerol (14-methylpentadecanoyl, iso-C16) <-> cardiolipin (14-methyl-pentadecanoyl, iso-C16) + Glycerol | cytoplasm | 2.7.8.- | AX730_RS02695 or AX730_RS11975 or AX730_RS16425 | -
CLPNSI17: isoheptadecanoyl-cardiolipin synthase | 2 Phosphatidylglycerol (15-methyl-hexadecanoyl, iso-C17) <-> cardiolipin (15-methyl-hexadecanoyl, iso-C17) + Glycerol | cytoplasm | 2.7.8.- | AX730_RS16425 or AX730_RS11975 or AX730_RS02695 | -
PSSA180: Phosphatidylserine syntase (n-C18:0) | CDP-1,2-dioctadecanoylglycerol + L-serine -> CMP + H+ + phosphatidylserine (dioctadecanoyl, n-C18:0) | cytoplasm | 2.7.8.8 | AX730_RS11720 or AX730_RS16745 | -
PSD180: Phosphatidylserine decarboxylase (n-C18:0) | H+ + phosphatidylserine (dioctadecanoyl, n-C18:0) -> CO2 + phosphatidylethanolamine (dioctadecanoyl, n-C18:0) | cytoplasm | 4.1.1.65 | AX730_RS06110 | -
ACOAAGPAT160: palmitoyl-1-acylglycerol-3-phosphate O-acyltransferase | 1-hexadecanoyl-sn-glycerol 3-phosphate + Palmitoyl-CoA (n-C16:0CoA) -> CoA + 1,2-dihexadecanoyl-sn-glycerol 3-phosphate | cytoplasm | 2.3.1.51 | AX730_RS15880 | -
DASYN160: CDP-diacylglycerol synthetase (n-C16:0) | CTP + H+ + 1,2-dihexadecanoyl-sn-glycerol 3-phosphate -> CDP-1,2-dihexadecanoylglycerol + Diphosphate | cytoplasm | 2.7.7.41 | AX730_RS08650 | -
PGSA160: Phosphatidylglycerol synthase (n-C16:0) | CDP-1,2-dihexadecanoylglycerol + Glycerol 3-phosphate -> CMP + H+ + Phosphatidylglycerophosphate (dihexadecanoyl, n-C16:0) | cytoplasm | 2.7.8.5 | AX730_RS13480 | -
PSSA160: Phosphatidylserine syntase (n-C16:0) | CDP-1,2-dihexadecanoylglycerol + L-serine -> CMP + H+ + phosphatidylserine (dihexadecanoyl, n-C16:0) | cytoplasm | 2.7.8.8 | AX730_RS16745 or AX730_RS11720 | -
PSD160: Phosphatidylserine decarboxylase (n-C16:0) | H+ + phosphatidylserine (dihexadecanoyl, n-C16:0) -> CO2 + phosphatidylethanolamine (dihexadecanoyl, n-C16:0) | cytoplasm | 4.1.1.65 | AX730_RS06110 | -
ACOAAGPATI14: isotetradecanoyl-1-acylglycerol-3-phosphate O-acyltransferase | 1-isotetradecanoyl-sn-glycerol 3-phosphate (12-methyl-tridecanoyl, iso-C14) + fa1coa,Iso-C14:0 CoA Isotetradecanoyl-CoA -> CoA + H+ + 1,2-diisotetradecanoyl-sn-glycerol 3-phosphate (12-methyl-tridecanoyl, iso-C14) | cytoplasm | 2.3.1.51 | AX730_RS15880 | -
DASYNI14: isotetradecanoyl-phosphatidate cytidylyltransferase | CTP + H+ + 1,2-diisotetradecanoyl-sn-glycerol 3-phosphate (12-methyl-tridecanoyl, iso-C14) -> CDP-1,2-diisotetradecanoylglycerol (12-methyl-tridecanoyl, iso-C14) + Diphosphate | cytoplasm | 2.7.7.41 | AX730_RS08650 | -
PGSAI14: isotetradecanoyl-CDPdiacylglycerolsn-glycerol-3-phosphate 3-phosphatidyltransferase | CDP-1,2-diisotetradecanoylglycerol (12-methyl-tridecanoyl, iso-C14) + Glycerol 3-phosphate -> CMP + H+ + Phosphatidylglycerophosphate (12-methyltridecanoyl, iso-C14) | cytoplasm | 2.7.8.5 | AX730_RS13480 | -
PSSAI14: isotetradecanoyl-CDPdiacylglycerol-serine O-phosphatidyltransferase | CDP-1,2-diisotetradecanoylglycerol (12-methyl-tridecanoyl, iso-C14) + L-serine -> CMP + H+ + Phosphatidylserine (12-methyl-tridecanoyl, iso-C14) | cytoplasm | 2.7.8.8 | AX730_RS11720 or AX730_RS16745 | -
PSDI14: isotetradecanoyl-phosphatidylserine decarboxylase | H+ + Phosphatidylserine (12-methyl-tridecanoyl, iso-C14) -> CO2 + Phosphatidylethanolamine (12-methyl-tridecanoyl, iso-C14) | cytoplasm | 4.1.1.65 | AX730_RS06110 | -
G3PATI14: isotetradecanoyl-glycerol-3-phosphate O-acyltransferase | Glycerol 3-phosphate + H+ + fa1coa,Iso-C14:0 CoA Isotetradecanoyl-CoA -> 1-isotetradecanoyl-sn-glycerol 3-phosphate (12-methyl-tridecanoyl, iso-C14) + CoA | cytoplasm | 2.3.1.15 | AX730_RS06455 or (AX730_RS14035 and unknown gene) | -
ACOAAGPATI15: isopentadecanoyl-1-acylglycerol-3-phosphate O-acyltransferase | 1-isopentadecanoyl-sn-glycerol 3-phosphate (13-methyl-tetradecanoyl, iso-C15) + fa3coa,Iso-C15:0 CoA Isopentadecanoyl-CoA -> CoA + H+ + 1,2-diisopentadecanoyl-sn-glycerol 3-phosphate (13-methyl-tetradecanoyl, iso-C15) | cytoplasm | 2.3.1.51 | AX730_RS15880 | -
DASYNI15: isopentadecanoyl-phosphatidate cytidylyltransferase | CTP + H+ + 1,2-diisopentadecanoyl-sn-glycerol 3-phosphate (13-methyl-tetradecanoyl, iso-C15) -> CDP-1,2-diisopentadecanoylglycerol (13-methyl-tetradecanoyl, iso-C15) + Diphosphate | cytoplasm | 2.7.7.41 | AX730_RS08650 | -
PGSAI15: isopentadecanoyl-CDPdiacylglycerolsn-glycerol-3-phosphate 3-phosphatidyltransferase | CDP-1,2-diisopentadecanoylglycerol (13-methyl-tetradecanoyl, iso-C15) + Glycerol 3-phosphate -> CMP + H+ + Phosphatidylglycerophosphate (13-methyltetradecanoyl, iso-C15) | cytoplasm | 2.7.8.5 | AX730_RS13480 | -
PSSAI15: isopentadecanoyl-CDPdiacylglycerol-serine O-phosphatidyltransferase | CDP-1,2-diisopentadecanoylglycerol (13-methyl-tetradecanoyl, iso-C15) + L-serine -> CMP + H+ + Phosphatidylserine (13-methyl-tetradecanoyl, iso-C15) | cytoplasm | 2.7.8.8 | AX730_RS11720 or AX730_RS16745 | -
PSDI15: isopentadecanoyl-phosphatidylserine decarboxylase | H+ + Phosphatidylserine (13-methyl-tetradecanoyl, iso-C15) -> CO2 + Phosphatidylethanolamine (13-methyl-tetradecanoyl, iso-C15) | cytoplasm | 4.1.1.65 | AX730_RS06110 | -
G3PATI15: isopentadecanoyl-glycerol-3-phosphate O-acyltransferase | Glycerol 3-phosphate + H+ + fa3coa,Iso-C15:0 CoA Isopentadecanoyl-CoA -> 1-isopentadecanoyl-sn-glycerol 3-phosphate (13-methyl-tetradecanoyl, iso-C15) + CoA | cytoplasm | 2.3.1.15 | AX730_RS06455 or (AX730_RS14035 and unknown gene) | -
ACOAAGPATI17: isoheptadecanoyl-1-acylglycerol-3-phosphate O-acyltransferase | 1-isoheptadecanoyl-sn-glycerol 3-phosphate (15-methyl-hexadecanoyl, iso-C17) + fa11coa, Iso-C17:0 CoA Isoheptadecanoyl-CoA -> CoA + 1,2-diisoheptadecanoyl-sn-glycerol 3-phosphate (15-methyl-hexadecanoyl, iso-C17) | cytoplasm | 2.3.1.51 | AX730_RS15880 | -
DASYNI17: isoheptadecanoyl-phosphatidate cytidylyltransferase | CTP + H+ + 1,2-diisoheptadecanoyl-sn-glycerol 3-phosphate (15-methyl-hexadecanoyl, iso-C17) -> CDP-1,2-diisoheptadecanoylglycerol (15-methyl-hexadecanoyl, iso-C17) + Diphosphate | cytoplasm | 2.7.7.41 | AX730_RS08650 | -
PGSAI17: isoheptadecanoyl-CDPdiacylglycerolsn-glycerol-3-phosphate 3-phosphatidyltransferase | CDP-1,2-diisoheptadecanoylglycerol (15-methyl-hexadecanoyl, iso-C17) + Glycerol 3-phosphate -> CMP + H+ + Phosphatidylglycerophosphate (15-methyl-hexadecanoyl, iso-C17) | cytoplasm | 2.7.8.5 | AX730_RS13480 | -
PGPPI17: isoheptadecanoyl-Phosphatidylglycerophosphate phosphohydrolase | H2O + Phosphatidylglycerophosphate (15-methyl-hexadecanoyl, iso-C17) -> Phosphatidylglycerol (15-methyl-hexadecanoyl, iso-C17) + phosphate | cytoplasm | 3.1.3.27 | - | -
PSSAI17: isoheptadecanoyl-CDPdiacylglycerol-serine O-phosphatidyltransferase | CDP-1,2-diisoheptadecanoylglycerol (15-methyl-hexadecanoyl, iso-C17) + L-serine -> CMP + H+ + Phosphatidylserine (15-methyl-hexadecanoyl, iso-C17) | cytoplasm | 2.7.8.8 | AX730_RS11720 or AX730_RS16745 | -
PSDI17: isoheptadecanoyl-phosphatidylserine decarboxylase | H+ + Phosphatidylserine (15-methyl-hexadecanoyl, iso-C17) -> CO2 + Phosphatidylethanolamine (15-methyl-hexadecanoyl, iso-C17) | cytoplasm | 4.1.1.65 | AX730_RS06110 | -
G3PATI17: isoheptadecanoyl-glycerol-3-phosphate O-acyltransferase | Glycerol 3-phosphate + fa11coa, Iso-C17:0 CoA Isoheptadecanoyl-CoA -> 1-isoheptadecanoyl-sn-glycerol 3-phosphate (15-methyl-hexadecanoyl, iso-C17) + CoA | cytoplasm | 2.3.1.15 | AX730_RS06455 or (AX730_RS14035 and unknown gene) | -
ACOAAGPATI16: isohexadecanoyl-1-acylglycerol-3-phosphate O-acyltransferase | 1-isohexadecanoyl-sn-glycerol 3-phosphate (14-methyl-pentadecanoyl, iso-C16) + fa6coa,Iso-C16:0 CoA Isohexadecanoyl-CoA -> CoA + H+ + 1,2-diisohexadecanoyl-sn-glycerol 3-phosphate (14-methyl-pentadecanoyl, iso-C16) | cytoplasm | 2.3.1.51 | AX730_RS15880 | -
DASYNI16: isohexadecanoyl-phosphatidate cytidylyltransferase | CTP + H+ + 1,2-diisohexadecanoyl-sn-glycerol 3-phosphate (14-methyl-pentadecanoyl, iso-C16) -> CDP-1,2-diisohexadecanoylglycerol (14-methyl-pentadecanoyl, iso-C16) + Diphosphate | cytoplasm | 2.7.7.41 | AX730_RS08650 | -
PGSAI16: isohexadecanoyl-CDPdiacylglycerolsn-glycerol-3-phosphate 3-phosphatidyltransferase | CDP-1,2-diisohexadecanoylglycerol (14-methyl-pentadecanoyl, iso-C16) + Glycerol 3-phosphate -> CMP + H+ + Phosphatidylglycerophosphate (14-methylpentadecanoyl, iso-C16) | cytoplasm | 2.7.8.5 | AX730_RS13480 | -
PSSAI16: isohexadecanoyl-CDPdiacylglycerol-serine O-phosphatidyltransferase | CDP-1,2-diisohexadecanoylglycerol (14-methyl-pentadecanoyl, iso-C16) + L-serine -> CMP + H+ + Phosphatidylserine (14-methyl-pentadecanoyl, iso-C16) | cytoplasm | 2.7.8.8 | AX730_RS16745 or AX730_RS11720 | -
PSDI16: isohexadecanoyl-phosphatidylserine decarboxylase | H+ + Phosphatidylserine (14-methyl-pentadecanoyl, iso-C16) -> CO2 + Phosphatidylethanolamine (14-methyl-pentadecanoyl, iso-C16) | cytoplasm | 4.1.1.65 | AX730_RS06110 | -
G3PATI16: isohexadecanoyl-glycerol-3-phosphate O-acyltransferase | Glycerol 3-phosphate + H+ + fa6coa,Iso-C16:0 CoA Isohexadecanoyl-CoA -> 1-isohexadecanoyl-sn-glycerol 3-phosphate (14-methyl-pentadecanoyl, iso-C16) + CoA | cytoplasm | 2.3.1.15 | AX730_RS06455 or (AX730_RS14035 and unknown gene) | -
ACOAAGPATAI15: anteisopentadecanoyl-1-acylglycerol-3-phosphate O-acyltransferase | 1-anteisopentadecanoyl-sn-glycerol 3-phosphate (12-methyl-tetradecanoyl, anteiso-C15) + fa4coa,Anteiso-C15:0 CoA Anteisopentadecanoyl-CoA -> CoA + H+ + 1,2-dianteisopentadecanoyl-sn-glycerol 3-phosphate (12-methyl-tetradecanoyl, anteiso-C15) | cytoplasm | 2.3.1.51 | AX730_RS15880 | -
DASYNAI15: anteisopentadecanoyl-phosphatidate cytidylyltransferase | CTP + H+ + 1,2-dianteisopentadecanoyl-sn-glycerol 3-phosphate (12-methyl-tetradecanoyl, anteiso-C15) -> CDP-1,2-dianteisopentadecanoylglycerol (12-methyl-tetradecanoyl, anteiso-C15) + Diphosphate | cytoplasm | 2.7.7.41 | AX730_RS08650 | -
PGSAAI15: anteisopentadecanoyl-CDPdiacylglycerolsn-glycerol-3-phosphate 3-phosphatidyltransferase | CDP-1,2-dianteisopentadecanoylglycerol (12-methyl-tetradecanoyl, anteiso-C15) + Glycerol 3-phosphate -> CMP + H+ + Phosphatidylglycerophosphate (12-methyl-tetradecanoyl, anteiso-C15) | cytoplasm | 2.7.8.5 | AX730_RS13480 | -
PSSAAI15: anteisopentadecanoyl-CDPdiacylglycerol-serine O-phosphatidyltransferase | CDP-1,2-dianteisopentadecanoylglycerol (12-methyl-tetradecanoyl, anteiso-C15) + L-serine -> CMP + H+ + Phosphatidylserine (12-methyl-tetradecanoyl, anteiso-C15) | cytoplasm | 2.7.8.8 | AX730_RS11720 or AX730_RS16745 | -
PSDAI15: anteisopentadecanoyl-phosphatidylserine decarboxylase | H+ + Phosphatidylserine (12-methyl-tetradecanoyl, anteiso-C15) -> CO2 + Phosphatidylethanolamine (12-methyl-tetradecanoyl, anteiso-C15) | cytoplasm | 4.1.1.65 | AX730_RS06110 | -
G3PATAI15: anteisopentadecanoyl-glycerol-3-phosphate O-acyltransferase | fa4coa,Anteiso-C15:0 CoA Anteisopentadecanoyl-CoA + Glycerol 3-phosphate + H+ -> 1-anteisopentadecanoyl-sn-glycerol 3-phosphate (12-methyl-tetradecanoyl, anteiso-C15) + CoA | cytoplasm | 2.3.1.15 | AX730_RS06455 or (unknown gene and AX730_RS14035) | -
ACOAAGPATAI17: anteisoheptadecanoyl-1-acylglycerol-3-phosphate O-acyltransferase | 1-anteisoheptadecanoyl-sn-glycerol 3-phosphate (14-methyl-hexadecanoyl, anteiso-C17) + fa12coa,Anteiso-C17:0 CoA Anteisoheptadecanoyl-CoA -> CoA + 1,2-dianteisoheptadecanoyl-sn-glycerol 3-phosphate (14-methyl-hexadecanoyl, anteiso-C17) | cytoplasm | 2.3.1.51 | AX730_RS15880 | -
DASYNAI17: anteisoheptadecanoyl-phosphatidate cytidylyltransferase | CTP + H+ + 1,2-dianteisoheptadecanoyl-sn-glycerol 3-phosphate (14-methyl-hexadecanoyl, anteiso-C17) -> CDP-1,2-dianteisoheptadecanoylglycerol (14-methyl-hexadecanoyl, anteiso-C17) + Diphosphate | cytoplasm | 2.7.7.41 | AX730_RS08650 | -
PGSAAI17: anteisoheptadecanoyl-CDPdiacylglycerolsn-glycerol-3-phosphate 3-phosphatidyltransferase | CDP-1,2-dianteisoheptadecanoylglycerol (14-methyl-hexadecanoyl, anteiso-C17) + Glycerol 3-phosphate -> CMP + H+ + Phosphatidylglycerophosphate (14-methyl-hexadecanoyl, anteiso-C17) | cytoplasm | 2.7.8.5 | AX730_RS13480 | -
PGPPAI17: anteisoheptadecanoyl-Phosphatidylglycerophosphate phosphohydrolase | H2O + Phosphatidylglycerophosphate (14-methyl-hexadecanoyl, anteiso-C17) -> Phosphatidylglycerol (14-methyl-hexadecanoyl, anteiso-C17) + phosphate | cytoplasm | 3.1.3.27 | - | -
PSSAAI17: anteisoheptadecanoyl-CDPdiacylglycerol-serine O-phosphatidyltransferase | CDP-1,2-dianteisoheptadecanoylglycerol (14-methyl-hexadecanoyl, anteiso-C17) + L-serine -> CMP + H+ + Phosphatidylserine (14-methyl-hexadecanoyl, anteiso-C17) | cytoplasm | 2.7.8.8 | AX730_RS11720 or AX730_RS16745 | -
PSDAI17: anteisoheptadecanoyl-phosphatidylserine decarboxylase | H+ + Phosphatidylserine (14-methyl-hexadecanoyl, anteiso-C17) -> CO2 + Phosphatidylethanolamine (14-methyl-hexadecanoyl, anteiso-C17) | cytoplasm | 4.1.1.65 | AX730_RS06110 | -
G3PATAI17: anteisoheptadecanoyl-glycerol-3-phosphate O-acyltransferase | fa12coa,Anteiso-C17:0 CoA Anteisoheptadecanoyl-CoA + Glycerol 3-phosphate -> 1-anteisoheptadecanoyl-sn-glycerol 3-phosphate (14-methyl-hexadecanoyl, anteiso-C17) + CoA | cytoplasm | 2.3.1.15 | AX730_RS06455 or (AX730_RS14035 and unknown gene) | -
DAGK120: diacylglycerol kinase (n-C12:0) | 1,2-Diacyl-sn-glycerol (didodecanoyl, n-C12:0) + ATP -> ADP + H+ + 1,2-didodecanoyl-sn-glycerol 3-phosphate | cytoplasm | 2.7.1.107 | AX730_RS03380 or AX730_RS14060 | -
DASYN120: CDP-diacylglycerol synthetase (n-C12:0) | CTP + H+ + 1,2-didodecanoyl-sn-glycerol 3-phosphate -> CDP-1,2-didodecanoylglycerol + Diphosphate | cytoplasm | 2.7.7.41 | AX730_RS08650 | -
PGSA120: Phosphatidylglycerol synthase (n-C12:0) | CDP-1,2-didodecanoylglycerol + Glycerol 3-phosphate -> CMP + H+ + Phosphatidylglycerophosphate (didodecanoyl, n-C12:0) | cytoplasm | 2.7.8.5 | AX730_RS13480 | -
PSSA120: Phosphatidylserine syntase (n-C12:0) | CDP-1,2-didodecanoylglycerol + L-serine -> CMP + H+ + phosphatidylserine (didodecanoyl, n-C12:0) | cytoplasm | 2.7.8.8 | AX730_RS16745 or AX730_RS11720 | -
PSD120: Phosphatidylserine decarboxylase (n-C12:0) | H+ + phosphatidylserine (didodecanoyl, n-C12:0) -> CO2 + phosphatidylethanolamine (didodecanoyl, n-C12:0) | cytoplasm | 4.1.1.65 | AX730_RS06110 | -
DAGK140: diacylglycerol kinase (n-C14:0) | 1,2-Diacyl-sn-glycerol (ditetradecanoyl, n-C14:0) + ATP -> ADP + H+ + 1,2-ditetradecanoyl-sn-glycerol 3-phosphate | cytoplasm | 2.7.1.107 | AX730_RS03380 or AX730_RS14060 | -
DAGK141: diacylglycerol kinase (n-C14:1) | 1,2-Diacyl-sn-glycerol (ditetradec-7-enoyl, n-C14:1) + ATP -> ADP + H+ + 1,2-ditetradec-7-enoyl-sn-glycerol 3-phosphate | cytoplasm | 2.7.1.107 | AX730_RS14060 or AX730_RS03380 | -
DASYN141: CDP-diacylglycerol synthetase (n-C14:1) | CTP + H+ + 1,2-ditetradec-7-enoyl-sn-glycerol 3-phosphate -> CDP-1,2-ditetradec-7-enoylglycerol + Diphosphate | cytoplasm | 2.7.7.41 | AX730_RS08650 | -
PGSA141: Phosphatidylglycerol synthase (n-C14:1) | CDP-1,2-ditetradec-7-enoylglycerol + Glycerol 3-phosphate -> CMP + H+ + Phosphatidylglycerophosphate (ditetradec-7-enoyl, n-C14:1) | cytoplasm | 2.7.8.5 | AX730_RS13480 | -
PSSA141: Phosphatidylserine syntase (n-C14:1) | CDP-1,2-ditetradec-7-enoylglycerol + L-serine -> CMP + H+ + phosphatidylserine (ditetradec-7-enoyl, n-C14:1) | cytoplasm | 2.7.8.8 | AX730_RS16745 or AX730_RS11720 | -
PSD141: Phosphatidylserine decarboxylase (n-C14:1) | H+ + phosphatidylserine (ditetradec-7-enoyl, n-C14:1) -> CO2 + phosphatidylethanolamine (ditetradec-7-enoyl, n-C14:1) | cytoplasm | 4.1.1.65 | AX730_RS06110 | -
DAGK160: diacylglycerol kinase (n-C16:0) | 1,2-Diacyl-sn-glycerol (dihexadecanoyl, n-C16:0) + ATP -> ADP + H+ + 1,2-dihexadecanoyl-sn-glycerol 3-phosphate | cytoplasm | 2.7.1.107 | AX730_RS14060 or AX730_RS03380 | -
DAGK161: diacylglycerol kinase (n-C16:1) | 1,2-Diacyl-sn-glycerol (dihexadec-9-enoyl, n-C16:1) + ATP -> ADP + H+ + 1,2-dihexadec-9-enoyl-sn-glycerol 3-phosphate | cytoplasm | 2.7.1.107 | AX730_RS14060 or AX730_RS03380 | -
DASYN161: CDP-diacylglycerol synthetase (n-C16:1) | CTP + H+ + 1,2-dihexadec-9-enoyl-sn-glycerol 3-phosphate -> CDP-1,2-dihexadec-9-enoylglycerol + Diphosphate | cytoplasm | 2.7.7.41 | AX730_RS08650 | -
PGSA161: Phosphatidylglycerol synthase (n-C16:1) | CDP-1,2-dihexadec-9-enoylglycerol + Glycerol 3-phosphate -> CMP + H+ + Phosphatidylglycerophosphate (dihexadec-9-enoyl, n-C16:1) | cytoplasm | 2.7.8.5 | AX730_RS13480 | -
PSSA161: Phosphatidylserine syntase (n-C16:1) | CDP-1,2-dihexadec-9-enoylglycerol + L-serine -> CMP + H+ + phosphatidylserine (dihexadec-9-enoyl, n-C16:1) | cytoplasm | 2.7.8.8 | AX730_RS11720 or AX730_RS16745 | -
PSD161: Phosphatidylserine decarboxylase (n-C16:1) | H+ + phosphatidylserine (dihexadec-9-enoyl, n-C16:1) -> CO2 + phosphatidylethanolamine (dihexadec-9enoyl, n-C16:1) | cytoplasm | 4.1.1.65 | AX730_RS06110 | -
DAGK180: diacylglycerol kinase (n-C18:0) | 1,2-Diacyl-sn-glycerol (dioctadecanoyl, n-C18:0) + ATP -> ADP + H+ + 1,2-dioctadecanoyl-sn-glycerol 3-phosphate | cytoplasm | 2.7.1.107 | AX730_RS03380 or AX730_RS14060 | -
DAGK181: diacylglycerol kinase (n-C18:1) | 1,2-Diacyl-sn-glycerol (dioctadec-11-enoyl, n-C18:1) + ATP -> ADP + H+ + 1,2-dioctadec-11-enoyl-sn-glycerol 3-phosphate | cytoplasm | 2.7.1.107 | AX730_RS14060 or AX730_RS03380 | -
DASYN181: CDP-diacylglycerol synthetase (n-C18:1) | CTP + H+ + 1,2-dioctadec-11-enoyl-sn-glycerol 3-phosphate -> CDP-1,2-dioctadec-11-enoylglycerol + Diphosphate | cytoplasm | 2.7.7.41 | AX730_RS08650 | -
PGSA181: Phosphatidylglycerol synthase (n-C18:1) | CDP-1,2-dioctadec-11-enoylglycerol + Glycerol 3-phosphate -> CMP + H+ + Phosphatidylglycerophosphate (dioctadec-11-enoyl, n-C18:1) | cytoplasm | 2.7.8.5 | AX730_RS13480 | -
PSSA181: Phosphatidylserine syntase (n-C18:1) | CDP-1,2-dioctadec-11-enoylglycerol + L-serine -> CMP + H+ + phosphatidylserine (dioctadec-11-enoyl, n-C18:1) | cytoplasm | 2.7.8.8 | AX730_RS16745 or AX730_RS11720 | -
PSD181: Phosphatidylserine decarboxylase (n-C18:1) | H+ + phosphatidylserine (dioctadec-11-enoyl, n-C18:1) -> CO2 + phosphatidylethanolamine (dioctadec-11-enoyl, n-C18:1) | cytoplasm | 4.1.1.65 | AX730_RS06110 | -
GPDDA1: Glycerophosphodiester Phosphodiesterase (Glycerophosphocholine) | sn-Glycero-3-phosphocholine + H2O -> Choline + Glycerol 3-phosphate + H+ | cytoplasm | 3.1.4.2, 3.1.4.46 | AX730_RS12745 | -
G3PAT120: glycerol-3-phosphate acyltransferase (C12:0) | Dodecanoyl-ACP (n-C12:0ACP) + Glycerol 3-phosphate -> 1-acyl-sn-glycerol 3-phosphate(2-) + acyl carrier protein | cytoplasm | 2.3.1.15 | AX730_RS06455 or (AX730_RS14035 and unknown gene) | -
AGPAT120: 1-tetradecanoyl-sn-glycerol 3-phosphate O-acyltransferase (n-C12:0) | 1-acyl-sn-glycerol 3-phosphate(2-) + Dodecanoyl-ACP (n-C12:0ACP) -> acyl carrier protein + 1,2-didodecanoyl-sn-glycerol 3-phosphate | cytoplasm | 2.3.1.51 | AX730_RS15880 | -
G3PAT140: glycerol-3-phosphate acyltransferase (C14:0) | Glycerol 3-phosphate + Myristoyl-ACP (n-C14:0ACP) -> 1-tetradecanoyl-sn-glycerol 3-phosphate + acyl carrier protein | cytoplasm | 2.3.1.15 | AX730_RS06455 or (unknown gene and AX730_RS14035) | -
AGPAT140: 1-tetradecanoyl-sn-glycerol 3-phosphate O-acyltransferase (n-C14:0) | 1-tetradecanoyl-sn-glycerol 3-phosphate + Myristoyl-ACP (n-C14:0ACP) -> acyl carrier protein + 1,2-ditetradecanoyl-sn-glycerol 3-phosphate | cytoplasm | 2.3.1.51 | AX730_RS15880 | -
G3PAT141: glycerol-3-phosphate acyltransferase (C14:1) | Glycerol 3-phosphate + cis-tetradec-7-enoyl-[acyl-carrier protein] (n-C14:1) -> 1-tetradec-7-enoyl-sn-glycerol 3-phosphate + acyl carrier protein | cytoplasm | 2.3.1.15 | AX730_RS06455 or (AX730_RS14035 and unknown gene) | -
AGPAT141: 1-tetradec-7-enoyl-sn-glycerol 3-phosphate O-acyltransferase (n-C14:1) | 1-tetradec-7-enoyl-sn-glycerol 3-phosphate + cis-tetradec-7-enoyl-[acyl-carrier protein] (n-C14:1) -> acyl carrier protein + 1,2-ditetradec-7-enoyl-sn-glycerol 3-phosphate | cytoplasm | 2.3.1.51 | AX730_RS15880 | -
G3PAT160: glycerol-3-phosphate acyltransferase (C16:0) | Glycerol 3-phosphate + Palmitoyl-ACP (n-C16:0ACP) -> 1-hexadecanoyl-sn-glycerol 3-phosphate + acyl carrier protein | cytoplasm | 2.3.1.15 | AX730_RS06455 or (AX730_RS14035 and unknown gene) | -
AGPAT160: 1-hexadecanoyl-sn-glycerol 3-phosphate O-acyltransferase (n-C16:0) | 1-hexadecanoyl-sn-glycerol 3-phosphate + Palmitoyl-ACP (n-C16:0ACP) -> acyl carrier protein + 1,2-dihexadecanoyl-sn-glycerol 3-phosphate | cytoplasm | 2.3.1.51 | AX730_RS15880 | -
G3PAT161: glycerol-3-phosphate acyltransferase (C16:1) | Glycerol 3-phosphate + cis-hexadec-9-enoyl-[acyl-carrier protein] (n-C16:1) -> 1-hexadec-9-enoyl-sn-glycerol 3-phosphate + acyl carrier protein | cytoplasm | 2.3.1.15 | AX730_RS06455 or (AX730_RS14035 and unknown gene) | -
AGPAT161: 1-hexadec-7-enoyl-sn-glycerol 3-phosphate O-acyltransferase (n-C16:1) | 1-hexadec-9-enoyl-sn-glycerol 3-phosphate + cis-hexadec-9-enoyl-[acyl-carrier protein] (n-C16:1) -> acyl carrier protein + 1,2-dihexadec-9-enoyl-sn-glycerol 3-phosphate | cytoplasm | 2.3.1.51 | AX730_RS15880 | -
G3PAT180: glycerol-3-phosphate acyltransferase (C18:0) | Glycerol 3-phosphate + Octadecanoyl-ACP (n-C18:0ACP) -> 1-octadecanoyl-sn-glycerol 3-phosphate + acyl carrier protein | cytoplasm | 2.3.1.15 | AX730_RS06455 or (unknown gene and AX730_RS14035) | -
AGPAT180: 1-octadecanoyl-sn-glycerol 3-phosphate O-acyltransferase (n-C18:0) | 1-octadecanoyl-sn-glycerol 3-phosphate + Octadecanoyl-ACP (n-C18:0ACP) -> acyl carrier protein + 1,2-dioctadecanoyl-sn-glycerol 3-phosphate | cytoplasm | 2.3.1.51 | AX730_RS15880 | -
G3PAT181: glycerol-3-phosphate acyltransferase (C18:1) | Glycerol 3-phosphate + cis-octadec-11-enoyl-[acyl-carrier protein] (n-C18:1) -> 1-octadec-11-enoyl-sn-glycerol 3-phosphate + acyl carrier protein | cytoplasm | 2.3.1.15 | AX730_RS06455 or (AX730_RS14035 and unknown gene) | -
AGPAT181: 1-octadec-7-enoyl-sn-glycerol 3-phosphate O-acyltransferase (n-C18:1) | 1-octadec-11-enoyl-sn-glycerol 3-phosphate + cis-octadec-11-enoyl-[acyl-carrier protein] (n-C18:1) -> acyl carrier protein + 1,2-dioctadec-11-enoyl-sn-glycerol 3-phosphate | cytoplasm | 2.3.1.51 | AX730_RS15880 | -
G3PCT: glycerol-3-phosphate cytidylyltransferase | CTP + Glycerol 3-phosphate + H+ -> CDPglycerol + Diphosphate | cytoplasm | 2.7.7.39 | AX730_RS18360 | -
G3PD1: Glycerol-3-Phosphate Dehydrogenase (NAD) | Glycerol 3-phosphate + NAD+ <-> Dihydroxyacetone phosphate + H+ + NADH | cytoplasm | 1.1.1.94 | AX730_RS15710 | -
ALKP: Alkaline Phosphatase | Dihydroxyacetone phosphate + H2O -> glycerone + phosphate | cytoplasm | 3.1.3.1 | AX730_RS01085 or AX730_RS10215 | -
G3PD2: glycerol-3-phosphate dehydrogenase (NADP) | Glycerol 3-phosphate + NADP+ -> Dihydroxyacetone phosphate + H+ + NADPH | cytoplasm | 1.1.1.94 | AX730_RS15710 | -
GPDDA2: Glycerophosphodiester phosphodiesterase (Glycerophosphoethanolamine) | sn-Glycero-3-phosphoethanolamine + H2O -> Ethanolamine + Glycerol 3-phosphate + H+ | cytoplasm | 3.1.4.46 | AX730_RS12745 | -
GPDDA4: Glycerophosphodiester phosphodiesterase (Glycerophosphoglycerol) | Glycerophosphoglycerol + H2O -> Glycerol 3-phosphate + Glycerol + H+ | cytoplasm | 3.1.4.46 | AX730_RS12745 | -
IAHDGK: anteisoheptadecanoyl-Diacylglycerol kinase | 1,2-Dianteisoheptadecanoyl-sn-glycerol + ATP -> ADP + H+ + 1,2-dianteisoheptadecanoyl-sn-glycerol 3-phosphate (14-methyl-hexadecanoyl, anteiso-C17) | cytoplasm | 2.7.1.107 | AX730_RS14060 or AX730_RS03380 | -
IAPDGK: anteisopentadecanoyl-Diacylglycerol kinase | 1,2-Dianteisopentadecanoyl-sn-glycerol + ATP -> ADP + H+ + 1,2-dianteisopentadecanoyl-sn-glycerol 3-phosphate (12-methyl-tetradecanoyl, anteiso-C15) | cytoplasm | 2.7.1.107 | AX730_RS14060 or AX730_RS03380 | -
IHDGK: isoheptadecanoyl-Diacylglycerol kinase | 1,2-Diisoheptadecanoyl-sn-glycerol + ATP -> ADP + H+ + 1,2-diisoheptadecanoyl-sn-glycerol 3-phosphate (15-methyl-hexadecanoyl, iso-C17) | cytoplasm | 2.7.1.107 | AX730_RS14060 or AX730_RS03380 | -
IHXDGK: isohexadecanoyl-Diacylglycerol kinase | 1,2-Diisohexadecanoyl-sn-glycerol + ATP -> ADP + H+ + 1,2-diisohexadecanoyl-sn-glycerol 3-phosphate (14-methyl-pentadecanoyl, iso-C16) | cytoplasm | 2.7.1.107 | AX730_RS03380 or AX730_RS14060 | -
IPDGK: isopentadecanoyl-Diacylglycerol kinase | 1,2-Diisopentadecanoyl-sn-glycerol + ATP -> ADP + H+ + 1,2-diisopentadecanoyl-sn-glycerol 3-phosphate (13-methyl-tetradecanoyl, iso-C15) | cytoplasm | 2.7.1.107 | AX730_RS03380 or AX730_RS14060 | -
ITDGK: isotetradecanoyl-Diacylglycerol kinase | 1,2-Diisotetradecanoyl-sn-glycerol + ATP -> ADP + H+ + 1,2-diisotetradecanoyl-sn-glycerol 3-phosphate (12-methyl-tridecanoyl, iso-C14) | cytoplasm | 2.7.1.107 | AX730_RS14060 or AX730_RS03380 | -